Organism: Lolium perenne
Source: MapMan bin assignment (PLAZA 5.0)

Genes assigned to this bin (1):
- V3.Lp_chr5_0G5518

MapMan bin: Vesicle trafficking > endocytic trafficking > Retromer-mediated protein recycling > Retromer complex > component VPS26
Identifier: 22.4.2.1.3
Parent bin: Vesicle trafficking > endocytic trafficking > Retromer-mediated protein recycling > Retromer complex
